Pathway: Shigellosis - Pectobacterium versatile
KEGG pathway pvz05131
Organism: Pectobacterium versatile (Prokaryotes > Bacteria > Enterobacteria > Pectobacterium)
Projected from a reference pathway through KEGG orthologs, so not all of it need apply to this organism.
Class: Human Diseases > Infectious disease: bacterial

Shigellosis, or bacillary dysentery, is an intestinal infection caused by Shigella, a genus of enterobacteria. Shigella are potential food-borne pathogens that are capable of colonizing the intestinal epithelium by exploiting epithelial-cell functions and circumventing the host innate immune response. During basolateral entry into the host-cell cytoplasm, Shigella deliver a subset of effectors into the host cells through the type III secretion system. The effectors induce membrane ruffling through the stimulation of the Rac1-WAVE-Arp2/3 pathway, enabling bacterial entry into the epithelial cells. During multiplication within the cells, Shigella secrete another subset of effectors. VirG induces actin polymerization at one pole of the bacteria, allowing the bacteria to spread intracellularly and to infect adjacent cells. OspF, OspG and IpaH(9.8) downregulate the production of proinflammatory cytokines such as IL-8, helping bacteria circumvent the innate immune response.

Genes:
* fliC (OA04_16650): flagellin [K02406]
